GDP-L-fucose biosynthesis via de novo pathway in Salipiger profundus

Class: Nucleotide-sugar biosynthesis. Proteins placed by automatic annotation (unreviewed entries).

Sub-pathway: GDP-L-fucose from GDP-alpha-D-mannose
Step 2 of 2: GDP-L-fucose synthase (EC 1.1.1.271). Genes: fcl (Ga0080559_TMP5249, A0A1U7DDY3)
  GDP-beta-L-fucose + NADP(+) = GDP-4-dehydro-alpha-D-rhamnose + NADPH + H(+) [RHEA:18885]
